Glutamate metabolism in Lactobacillus casei ERR2221304
Subsystem of AGORA2 Lactobacillus casei ERR2221304, a genome-scale metabolic model of Lactobacillus casei ERR2221304, version 2.01. It holds 5 reactions and 5 genes.
Reactions are grouped by the subsystem they have in other AGORA2 strains.

1. glutamate racemase, EC 5.1.1.3
   D-Glutamate <=> L-glutamate  (cytoplasm)
   Genes: ERR2221304.contigs.RAST.CDS.2293

2. Glutamine Synthetase, EC 6.3.1.2
   ATP + L-glutamate + Ammonium => ADP + L-glutamine + proton + hydrogenphosphate  (cytoplasm)
   Genes: ERR2221304.contigs.RAST.CDS.2665

3. L-Glutamate:NADP+ oxidoreductase (transaminating), EC 1.4.1.13
   2 L-glutamate + Nicotinamide adenine dinucleotide phosphate <=> 2-Oxoglutarate + L-glutamine + proton + Nicotinamide adenine dinucleotide phosphate - reduced  (cytoplasm)
   Genes: ERR2221304.contigs.RAST.CDS.1634 and ERR2221304.contigs.RAST.CDS.1633

4. glutamate dehydrogenase (NADP), EC 1.4.1.4
   L-glutamate + Water + Nicotinamide adenine dinucleotide phosphate <=> 2-Oxoglutarate + proton + Nicotinamide adenine dinucleotide phosphate - reduced + Ammonium  (cytoplasm)
   Genes: ERR2221304.contigs.RAST.CDS.1082

5. Glutamate Decarboxylase, EC 4.1.1.15
   L-glutamate + proton => 4-Aminobutanoate + Carbon dioxide  (cytoplasm)